A KEGG organism pathway
Organism: Buteo buteo (common buzzard) (Eukaryotes > Animals > Birds > Accipitriformes)
Projected from a reference pathway through KEGG orthologs, so not all of it need apply to this organism.
Only part of this genome's gene assignments is listed here.

[Interactions and regulation (reference wiring, genes placed by orthology)]
* PEX1 is linked to PEX6 (relation type not given).
* PEX6 is linked to PEX26 (relation type not given).
* PEX7 is linked to PEX5L/PEX5 (relation type not given).
* PEX5L/PEX5 is linked to PEX14 (relation type not given).
* PEX13 is linked to PEX14 (relation type not given).

[Genes]
* IDH1 (142031213): isocitrate dehydrogenase [K00031; EC 1.1.1.42]
* IDH2 (142038860): isocitrate dehydrogenase [K00031; EC 1.1.1.42]
* XDH (142037862): xanthine dehydrogenase/oxidase [K00106; EC 1.17.1.4, 1.17.3.2]
* ACOX3 (142028602): acyl-CoA oxidase [K00232; EC 1.3.3.6]
* ACOX1 (142038794): acyl-CoA oxidase [K00232; EC 1.3.3.6]
* DDO (142039647): D-aspartate oxidase [K00272; EC 1.4.3.1]
* DAO (142036425): D-amino-acid oxidase [K00273; EC 1.4.3.3]
* PIPOX (142033110): sarcosine oxidase / L-pipecolate oxidase [K00306; EC 1.5.3.1, 1.5.3.7]
* PHYH (142029734): phytanoyl-CoA hydroxylase [K00477; EC 1.14.11.18]
* CRAT (142043880): carnitine O-acetyltransferase [K00624; EC 2.3.1.7]
* GNPAT (142038181): glyceronephosphate O-acyltransferase [K00649; EC 2.3.1.42]
* 142040441: bile acid-CoA:amino acid N-acyltransferase [K00659; EC 2.3.1.65, 3.1.2.27, 3.1.2.2]
* AGPS (142031239): alkyldihydroxyacetonephosphate synthase [K00803; EC 2.5.1.26]
* AGXT (142033378): alanine-glyoxylate transaminase / serine-glyoxylate transaminase / serine-pyruvate transaminase [K00830; EC 2.6.1.44, 2.6.1.45, 2.6.1.51]
* MVK (142037132): mevalonate kinase [K00869; EC 2.7.1.36]
* MLYCD (142036597): malonyl-CoA decarboxylase [K01578; EC 4.1.1.9]
* HMGCL (142040116): hydroxymethylglutaryl-CoA lyase [K01640; EC 4.1.3.4]
* HMGCLL1 (142040913): hydroxymethylglutaryl-CoA lyase [K01640; EC 4.1.3.4]
* AMACR (142026916): alpha-methylacyl-CoA racemase [K01796; EC 5.1.99.4]
* ACSL5 (142030356): long-chain-fatty-acid---CoA ligase [K01897; EC 6.2.1.3]
* ACSL1 (142031000): long-chain-fatty-acid---CoA ligase [K01897; EC 6.2.1.3]
* ACSL3 (142032783): long-chain-fatty-acid---CoA ligase [K01897; EC 6.2.1.3]
* ACSL4 (142043084): long-chain-fatty-acid---CoA ligase [K01897; EC 6.2.1.3]
* ACSL6 (142044170): long-chain-fatty-acid---CoA ligase [K01897; EC 6.2.1.3]
* NUDT12 (142026982): NAD+ diphosphatase [K03426; EC 3.6.1.22]
* NUDT13 (142030035): NAD+ diphosphatase [K03426; EC 3.6.1.22]
* CAT (142040415): catalase [K03781; EC 1.11.1.6]
* SOD2 (142034550): superoxide dismutase, Fe-Mn family [K04564; EC 1.15.1.1]
* SOD1 (142033670): superoxide dismutase, Cu-Zn family [K04565; EC 1.15.1.1]
* ABCD2 (142029810): ATP-binding cassette, subfamily D (ALD), member 2 [K05676; EC 7.6.2.4]
* ABCD3 (142036044): ATP-binding cassette, subfamily D (ALD), member 3 [K05677; EC 7.6.2.4]
* ABCD4 (142032079): lysosomal cobalamin transporter ABCD4 isoform X1 [K05678; EC 7.6.2.8]
* CROT (142040524): carnitine O-octanoyltransferase [K05940; EC 2.3.1.137]
* PEX2 (142029126): peroxin-2 [K06664; EC 2.3.2.27, 2.3.2.36]
* ACAA1 (142038784): acetyl-CoA acyltransferase 1 [K07513; EC 2.3.1.16]
* EHHADH (142033372): enoyl-CoA hydratase / 3-hydroxyacyl-CoA dehydrogenase / 3,2-trans-enoyl-CoA isomerase [K07514; EC 4.2.1.17, 1.1.1.35, 5.3.3.8]
* PECR (142031379): peroxisomal trans-2-enoyl-CoA reductase [K07753; EC 1.3.1.38]
* EPHX2 (142040723): soluble epoxide hydrolase / lipid-phosphate phosphatase [K08726; EC 3.3.2.10, 3.1.3.76]
* SLC27A2 (142039051): solute carrier family 27 (fatty acid transporter), member 2 [K08746; EC 6.2.1.-, 6.2.1.3]
* SCP2 (142035236): sterol carrier protein 2 [K08764; EC 2.3.1.176]
* ACOX2 (142042666): 3alpha,7alpha,12alpha-trihydroxy-5beta-cholestanoyl-CoA 24-hydroxylase [K10214; EC 1.17.99.3]
* 142027968: dehydrogenase/reductase SDR family member 4 [K11147; EC 1.1.-.-]
* HAO2 (142034071): (S)-2-hydroxy-acid oxidase [K11517; EC 1.1.3.15]
* HAO1 (142034939): (S)-2-hydroxy-acid oxidase [K11517; EC 1.1.3.15]
* ACOT8 (142028404): acyl-coenzyme A thioesterase 8 [K11992; EC 3.1.2.27]
* HACL1 (142042139): 2-hydroxyacyl-CoA lyase [K12261; EC 4.1.2.63]
* HSD17B4 (142027247): (3R)-3-hydroxyacyl-CoA dehydrogenase / 3a,7a,12a-trihydroxy-5b-cholest-24-enoyl-CoA hydratase / enoyl-CoA hydratase 2 [K12405; EC 1.1.1.-, 4.2.1.107, 4.2.1.119]
* DECR2 (142025686): 2,4-dienoyl-CoA reductase [(3E)-enoyl-CoA-producing], peroxisomal [K13237; EC 1.3.1.124]
* NOS2 (142033233): nitric-oxide synthase, inducible [K13241; EC 1.14.13.39]
* PMVK (142036400): phosphomevalonate kinase [K13273; EC 2.7.4.2]
* PRDX1 (142035167): peroxiredoxin-1 [K13279; EC 1.11.1.24]
* GSTK1 (142033968): glutathione S-transferase kappa 1 [K13299; EC 2.5.1.18]
* PEX16 (142032280): peroxin-16 [K13335]
* PEX3 (142034479): peroxin-3 [K13336]
* PEX19 (142036903): peroxin-19 [K13337]
* PEX1 (142040870): peroxin-1 [K13338; EC 3.6.4.-]
* PEX6 (142037808): peroxin-6 [K13339; EC 3.6.4.-]
* PEX26 (142041961): peroxin-26 [K13340]
* PEX7 (142034460): peroxin-7 [K13341]
* PEX5L (142032615): peroxin-5 [K13342]
* PEX5 (142033960): peroxin-5 [K13342]
* PEX14 (142030891): peroxin-14 [K13343]
* PEX13 (142034340): peroxin-13 [K13344]
* PEX12 (142033021): peroxin-12 [K13345]
* PEX10 (142030810): peroxin-10 [K13346; EC 2.3.2.27]
* MPV17L2 (142035663): protein Mpv17 [K13348]
* MPV17 (142040693): protein Mpv17 [K13348]
* MPV17L (142045285): Mpv17-like protein [K13349]
* PXMP4 (142045412): peroxisomal membrane protein 4 [K13350]
* PEX11A (142039013): peroxin-11A [K13351]
* PEX11B (142036963): peroxin-11B [K13352]
* PEX11G (142035670): peroxin-11C [K13353]
* SLC25A17 (142041849): solute carrier family 25 (peroxisomal adenine nucleotide transporter), member 17 [K13354]
* NUDT19 (142036676): acyl-coenzyme A diphosphatase NUDT19, mitochondrial [K13355; EC 3.6.1.77]
* FAR1 (142040347): alcohol-forming fatty acyl-CoA reductase [K13356; EC 1.2.1.84]
* FAR2 (142042133): alcohol-forming fatty acyl-CoA reductase [K13356; EC 1.2.1.84]
* NUDT7 (142036622): peroxisomal coenzyme A diphosphatase NUDT7 [K17879; EC 3.6.1.77]

This pathway is Peroxisome - Buteo buteo (common buzzard).
KEGG pathway bbut04146
Class: Cellular Processes > Transport and catabolism
